Organism: Sinocyclocheilus anshuiensis. Proteins placed by automatic annotation (unreviewed entries).

Sub-pathway: xanthine from guanine
Step 1 of 1: guanine deaminase (EC 3.5.4.3). Genes: LOC107673426 (A0A671P9K1)
  guanine + H2O + H(+) = xanthine + NH4(+) [RHEA:14665]

Not placed at a step:
Other members. Genes: LOC107672768 (A0A671KEG3)

Pathway: guanine degradation (purine metabolism) in Sinocyclocheilus anshuiensis.
